MapMan bin: Protein homeostasis > protein quality control > mitochondrial Hsp70 chaperone system
Species: Lotus japonicus
Database: MapMan bin assignment (PLAZA 5.0)
Identifier: 19.1.3
Parent bin: Protein homeostasis > protein quality control
Child terms with annotated genes: Protein homeostasis > protein quality control > mitochondrial Hsp70 chaperone system > chaperone (mtHsc70) (2); Protein homeostasis > protein quality control > mitochondrial Hsp70 chaperone system > co-chaperone (Hsp40) (3); Protein homeostasis > protein quality control > mitochondrial Hsp70 chaperone system > nucleotide exchange factor (MGE) (2)

Protein homeostasis > protein quality control > mitochondrial Hsp70 chaperone system > chaperone (mtHsc70) (2):
- Lj4g0006615
- Lj6g0005143

Protein homeostasis > protein quality control > mitochondrial Hsp70 chaperone system > co-chaperone (Hsp40) (3):
- Lj3g0011204
- Lj1g0018482
- Lj3g0008595

Protein homeostasis > protein quality control > mitochondrial Hsp70 chaperone system > nucleotide exchange factor (MGE) (2):
- LjContig00272g0011671
- Lj6g0004996
